Organism: Notodromas monacha. Proteins placed by automatic annotation (unreviewed entries).

Sub-pathway: 5-amino-1-(5-phospho-D-ribosyl)imidazole from N(2)-formyl-N(1)-(5-phospho-D-ribosyl)glycinamide
Step 2 of 2: phosphoribosylformylglycinamidine cyclo-ligase (EC 6.3.3.1); phosphoribosylamine--glycine ligase (EC 6.3.4.13); phosphoribosylglycinamide formyltransferase 1 (EC 2.1.2.2). Genes: NMOB1V02_LOCUS4846 (A0A7R9GDV2)
  2-formamido-N(1)-(5-O-phospho-beta-D-ribosyl)acetamidine + ATP = 5-amino-1-(5-phospho-beta-D-ribosyl)imidazole + ADP + phosphate + H(+) [RHEA:23032]
  5-phospho-beta-D-ribosylamine + glycine + ATP = N(1)-(5-phospho-beta-D-ribosyl)glycinamide + ADP + phosphate + H(+) [RHEA:17453]
  N(1)-(5-phospho-beta-D-ribosyl)glycinamide + (6R)-10-formyltetrahydrofolate = N(2)-formyl-N(1)-(5-phospho-beta-D-ribosyl)glycinamide + (6S)-5,6,7,8-tetrahydrofolate + H(+) [RHEA:15053]

Sub-pathway: N(1)-(5-phospho-D-ribosyl)glycinamide from 5-phospho-alpha-D-ribose 1-diphosphate
Step 1 of 2: amidophosphoribosyltransferase (EC 2.4.2.14). Genes: NMOB1V02_LOCUS4281 (A0A7R9BJM0)
  5-phospho-beta-D-ribosylamine + L-glutamate + diphosphate = 5-phospho-alpha-D-ribose 1-diphosphate + L-glutamine + H2O [RHEA:14905]

Not placed at a step:
Other members. Genes: NMOB1V02_LOCUS10654 (A0A7R9BZY3), NMOB1V02_LOCUS12459 (A0A7R9C242), NMOB1V02_LOCUS2647 (A0A7R9GA53)

Pathway: IMP biosynthesis via de novo pathway (purine metabolism) in Notodromas monacha.
